1,6-anhydro-N-acetylmuramate degradation in Photobacterium chitinilyticum

Class: Amino-sugar metabolism. Proteins placed by automatic annotation (unreviewed entries).

Member: anhydro-N-acetylmuramic acid kinase (EC 2.7.1.170). Genes: anmK (EDI28_05195, A0A444JWG3)
  1,6-anhydro-N-acetyl-beta-muramate + ATP + H2O = N-acetyl-D-muramate 6-phosphate + ADP + H(+) [RHEA:24952]
Member: N-acetylmuramic acid 6-phosphate etherase (EC 4.2.1.126). Genes: murQ (EDI28_08330, A0A444JTB3)
  N-acetyl-D-muramate 6-phosphate + H2O = N-acetyl-D-glucosamine 6-phosphate + (R)-lactate [RHEA:26410]
